Heme biosynthesis in Costertonia aggregata KCCM 42265

Genome GCF_013402795.1 (Bacteroidota); 12 of 14 orthologous groups present.

- GlnS, Glutamyl-tRNA synthetase (COG0008; EC 6.1.1.17): HYG79_RS07905 (WP_179241563.1, 503 aa), HYG79_RS07915 (WP_179241565.1, 561 aa)
- HemA, Glutamyl-tRNA reductase (COG0373; EC 1.2.1.70): HYG79_RS07380 (WP_179241466.1, 419 aa)
- HemL, Glutamate-1-semialdehyde aminotransferase (COG0001; EC 5.4.3.8): HYG79_RS11210 (WP_179242178.1, 426 aa)
- HemB, Delta-aminolevulinic acid dehydratase (porphobilinogen synthase) (COG0113; EC 4.2.1.24): HYG79_RS07410 (WP_179241472.1, 329 aa)
- HemC, Porphobilinogen deaminase (COG0181; EC 2.5.1.61): HYG79_RS07385 (WP_179241467.1, 524 aa)
- HemD, Uroporphyrinogen-III synthase (COG1587; EC 4.2.1.75): HYG79_RS07385 (WP_179241467.1, 524 aa), HYG79_RS10095 (WP_179241969.1, 248 aa)
- HemE, Uroporphyrinogen-III decarboxylase (COG0407; EC 4.1.1.37): HYG79_RS07390 (WP_179241468.1, 341 aa)
- HemF, Coproporphyrinogen III oxidase, oxygen-dependent (COG0408; EC 1.3.3.3): HYG79_RS07400 (WP_179241470.1, 300 aa)
- HemN, Coproporphyrinogen III oxidase, SAM-dependent (COG0635; EC 1.3.98.3): HYG79_RS04635 (WP_228027934.1, 393 aa), HYG79_RS11570 (WP_179242242.1, 453 aa)
- HemJ, Protoporphyrinogen oxidase HemJ (COG1981; EC 1.3.99.-): HYG79_RS07325 (WP_179241456.1, 183 aa)
- HemH, Protoheme ferro-lyase (ferrochelatase) (COG0276; EC 4.99.1.1): HYG79_RS07355 (WP_179241462.1, 343 aa)
- CysG2, Siroheme synthase (precorrin-2 oxidase/ferrochelatase domain) (COG1648; EC 1.3.1.76): HYG79_RS03495 (WP_179240781.1, 193 aa)
Not found in this genome: FldA (COG0716), HemY (COG1232)
